A KEGG organism pathway
Organism: Chryseobacterium taihuense (Prokaryotes > Bacteria > Bacteroidota > Chryseobacterium)
Genes are placed on KEGG's reference pathway by orthology. The organism may not use every step.
Only part of this genome's gene assignments is listed here.

[Genes]
rpoD (NCTC12078_00530): RNA polymerase primary sigma factor [K03086]

Name of this pathway: Flagellar assembly - Chryseobacterium taihuense
KEGG pathway ctai02040
Class: Cellular Processes > Cell motility
